Chlorophyll biosynthesis in Porphyridium purpureum

Class: Porphyrin-containing compound metabolism. Proteins placed by automatic annotation (unreviewed entries).

Member: magnesium chelatase (EC 6.6.1.1). Genes: FVE85_4677 (A0A5J4YRN4)
  protoporphyrin IX + Mg(2+) + ATP + H2O = Mg-protoporphyrin IX + ADP + phosphate + 3 H(+) [RHEA:13961]
Member: 3,8-divinyl protochlorophyllide a 8-vinyl-reductase (NADPH) (EC 1.3.1.75). Genes: FVE85_1602 (A0A5J4YY95)
  protochlorophyllide a + NADP(+) = 3,8-divinyl protochlorophyllide a + NADPH + H(+) [RHEA:48884]
Other members. Genes: FVE85_3176 (A0A5J4YUK9)
